Organism: Hafnia alvei FB1, genome GCF_000597785.2 (Gammaproteobacteria); 13 of 27 orthologous groups of one pathway present.

- GspE, Type II secretion system/type IV pilus assembly ATPase GspE/PulE/PilB (COG2804): AT03_RS18115 (WP_052123055.1, 451 aa)
- GspF, Type II secretion system/type IV pilus membrane platform protein GspF/PulF/PilC (COG1459): AT03_RS18120 (WP_025800348.1, 398 aa)
- GspL, Type II secretion system/type IV pilus alignment protein GspL/PulL/PilM (COG4972): AT03_RS20595 (WP_025799295.1, 280 aa)
- GspM, Type II secretion system/type IV pilus alignment protein GspM/PulM/PilN (COG3166): AT03_RS20590 (WP_025799293.1, 176 aa)
- GspO, Type II secretion system/type IV prepilin peptidase GspO/PulO/PilD (COG1989): AT03_RS20305 (WP_025802674.1, 248 aa)
- GspO, Type II secretion system/type IV prepilin peptidase GspO/PulO/PilD (COG2165): AT03_RS17630 (WP_025800254.1, 152 aa)
- GspS, Type II secretion system pilotin GspS/PulS/OutS/YacC (COG6002): AT03_RS18030 (WP_025800331.1, 115 aa)
- ComE, Type II secretion system/DNA uptake membrane channel ComE/HofQ (COG4796): AT03_RS20575 (WP_025799287.1, 435 aa)
- PulJ, Type II secretion system protein PulJ/XcpW (COG4795): AT03_RS17625 (WP_025800253.1, 193 aa)
- PilA, Type IV pilus major pilin PilA (COG4969): AT03_RS18110 (WP_052123027.1, 160 aa)
- PilF, Type IV pilus assembly pilotin PilF, contains TPR repeats (COG3063): AT03_RS05270 (WP_025800406.1, 1089 aa), AT03_RS05390 (WP_025800429.1, 250 aa), AT03_RS21185 (WP_038502541.1, 1168 aa)
- PilT, Type IV pilus retraction ATPase PilT/PilU (COG2805): AT03_RS03040 (WP_025798706.1, 338 aa)
- PilV, Type IV pilus minor pilin/pseudopilin PilV (COG4967): AT03_RS17615 (WP_025800251.1, 123 aa)
Not found in this genome: EpsS (COG6003), FimT (COG4970), GspC (COG3031), GspD (COG1450), GspN (COG6001), PilO (COG3167), FimV (COG3170), PilE (COG4968), PilJ (COG6004), PilW (COG4966), PilX (COG4726), PilY1 (COG3419), PilX2 (COG6006), PilY2 (COG6005)

Pathway or system: Type II secretion/Type IV pili.
